Predicted complex ARGLU1-CSNK2A1-JMJD6-NFKBIL1 and others
Organism: Homo sapiens
Complex Portal accession: CPX-11941

Components:
1. PRPF40A (Pre-mRNA-processing factor 40 homolog A, UniProt O75400)
2. RBM25 (RNA-binding protein 25, UniProt P49756)
3. CSNK2A1 (Casein kinase II subunit alpha, UniProt P68400)
4. SRSF11 (Serine/arginine-rich splicing factor 11, UniProt Q05519)
5. JMJD6 (Bifunctional arginine demethylase and lysyl-hydroxylase JMJD6, UniProt Q6NYC1)
6. NKAP (NF-kappa-B-activating protein, UniProt Q8N5F7)
7. ZCCHC17 (Zinc finger CCHC domain-containing protein 17, UniProt Q9NP64)
8. ARGLU1 (Arginine and glutamate-rich protein 1, UniProt Q9NWB6)
9. PHRF1 (PHD and RING finger domain-containing protein 1, UniProt Q9P1Y6)
10. NFKBIL1 (NF-kappa-B inhibitor-like protein 1, UniProt Q9UBC1)
11. PUF60 (Poly(U)-binding-splicing factor PUF60, UniProt Q9UHX1)
12. SRRM2 (Serine/arginine repetitive matrix protein 2, UniProt Q9UQ35)

hu.MAP: huMAP3_06487.1
Evidence: machine learning method evidence used in automatic assertion (ECO:0008004)